TCA cycle in Pectobacterium parmentieri SCC3193

Genome GCF_000260925.1 (Gammaproteobacteria); 15 of 16 orthologous groups present.

- GltA, Citrate synthase (COG0372; EC 2.3.3.16): W5S_RS15020 (WP_005973887.1, 428 aa), W5S_RS20590 (WP_014701695.1, 427 aa)
  oxaloacetate + acetyl-CoA + H2O = citrate + CoA + H(+)
- AcnA, Aconitase A (COG1048; EC 4.2.1.3): W5S_RS12765 (WP_014700280.1, 890 aa)
  citrate = D-threo-isocitrate
- AcnB, Aconitase B (COG1049; EC 4.2.1.3): W5S_RS18805 (WP_015731215.1, 865 aa)
  citrate = D-threo-isocitrate
- Icd, Isocitrate dehydrogenase (COG0538; EC 1.1.1.42): W5S_RS10235 (WP_005968922.1, 417 aa)
  D-threo-isocitrate + NADP(+) = 2-oxoglutarate + CO2 + NADPH
- LeuB, Isocitrate dehydrogenase (COG0473; EC 1.1.1.42): W5S_RS19075 (WP_014701440.1, 363 aa)
  D-threo-isocitrate + NADP(+) = 2-oxoglutarate + CO2 + NADPH
- SucA, 2-oxoglutarate dehydrogenase complex, dehydrogenase (E1) component (COG0567; EC 1.2.4.2): W5S_RS14995 (WP_014700699.1, 935 aa)
  N(6)-[(R)-lipoyl]-L-lysyl-[protein] + 2-oxoglutarate + H(+) = N(6)-[(R)-S(8)-succinyldihydrolipoyl]-L-lysyl-[protein] + CO2
- SucD, Succinyl-CoA synthetase, alpha subunit (COG0074; EC 6.2.1.5): W5S_RS14980 (WP_014700696.1, 290 aa)
  succinate + ATP + CoA = succinyl-CoA + ADP + phosphate
- SucC, Succinyl-CoA synthetase, beta subunit (COG0045; EC 6.2.1.5): W5S_RS14985 (WP_014700697.1, 388 aa)
  succinate + ATP + CoA = succinyl-CoA + ADP + phosphate
- SdhA, Succinate dehydrogenase, flavoprotein subunit (COG1053; EC 1.3.5.1): W5S_RS04515 (WP_014698838.1, 509 aa), W5S_RS12610 (WP_014700252.1, 957 aa), W5S_RS15005 (WP_005973894.1, 588 aa), W5S_RS19845 (WP_014701581.1, 598 aa)
  a quinone + succinate = fumarate + a quinol
- SdhB/FrdB, Succinate dehydrogenase, Fe-S protein subunit (COG0479; EC 1.3.5.1): W5S_RS15000 (WP_005973896.1, 238 aa), W5S_RS19850 (WP_014701582.1, 245 aa)
  a quinone + succinate = fumarate + a quinol
- TtdA, Fumarate hydratase class I, N-terminal domain (COG1951; EC 4.2.1.2): W5S_RS04485 (WP_012822741.1, 547 aa)
  (S)-malate = fumarate + H2O
- FumA, Fumarate hydratase class I, C-terminal domain (COG1838; EC 4.2.1.2): W5S_RS04485 (WP_012822741.1, 547 aa)
  (S)-malate = fumarate + H2O
- FumC, Fumarase hydratase, class II (COG0114; EC 4.2.1.2): W5S_RS11130 (WP_014699957.1, 465 aa)
  (S)-malate = fumarate + H2O
- Mdh, Malate dehydrogenase (COG0039; EC 1.1.1.37): W5S_RS03390 (WP_012822528.1, 311 aa)
  (S)-malate + NAD(+) = oxaloacetate + NADH + H(+)
- AllD, Malate dehydrogenase (COG2055; EC 1.1.1.37): W5S_RS08360 (WP_014699458.1, 340 aa), W5S_RS10115 (WP_014699777.1, 355 aa), W5S_RS19565 (WP_014701531.1, 332 aa)
  (S)-malate + NAD(+) = oxaloacetate + NADH + H(+)
Not found in this genome: IcdM (COG2838)
